Aminosugar metabolism in Escherichia coli ERR2221222
Subsystem of AGORA2 Escherichia coli ERR2221222, a genome-scale metabolic model of Escherichia coli ERR2221222, version 2.01. It holds 15 reactions and 15 genes.

1. UDP-N-Acetylglucosamine Diphosphorylase, EC 2.7.7.23
   N-Acetyl-D-glucosamine 1-phosphate + H+ + UTP → Diphosphate + UDP-N-acetyl-alpha-D-glucosamine(2-)  (cytosol)
   Genes: ERR2221222.contigs.RAST.CDS.1830 and ERR2221222.contigs.RAST.CDS.1830
   MetaNetX MNXR105033

2. UDP-N-acetylglucosamine 2-epimerase, EC 5.1.3.14
   UDP-N-acetyl-alpha-D-glucosamine(2-) ⇌ UDP-N-acetyl-D-mannosamine  (cytosol)
   Genes: ERR2221222.contigs.RAST.CDS.3311 or ERR2221222.contigs.RAST.CDS.963
   MetaNetX MNXR55976

3. UDP-N-acetyl-D-mannosamine oxidoreductase, EC 1.1.1.336
   H2O + 2 NAD+ + UDP-N-acetyl-D-mannosamine → 3 H+ + 2 NADH + UDP-N-acetyl-D-mannosaminouronate  (cytosol)
   Genes: ERR2221222.contigs.RAST.CDS.964
   MetaNetX MNXR55975

4. UDP-N-acetyl-D-glucosamine 2-epimerase (Hydrolysis), EC 3.2.1.183, 5.1.3.14, 5.1.3.7
   H2O + UDP-N-acetyl-alpha-D-glucosamine(2-) ⇌ N-acetyl-D-mannosamine + H+ + UDP  (cytosol)
   Genes: ERR2221222.contigs.RAST.CDS.3311 or ERR2221222.contigs.RAST.CDS.963
   KEGG R00414; MetaNetX MNXR105025

5. N-acetylneuraminate synthase, EC 2.5.1.56, 4.1.3.19
   N-acetyl-D-mannosamine + H2O + Phosphoenolpyruvate → N-acetylneuraminate + phosphate  (cytosol)
   Genes: ERR2221222.contigs.RAST.CDS.3313
   MetaNetX MNXR26433

6. N-Acetylneuraminate lyase, EC 4.1.3.3
   N-acetylneuraminate → N-acetyl-D-mannosamine + Pyruvate  (cytosol)
   Genes: ERR2221222.contigs.RAST.CDS.1372
   Rhea 23299; KEGG R01811; MetaNetX MNXR95296

7. N-Acetyl-D-Mannosamine Kinase, EC 2.7.1.60
   N-acetyl-D-mannosamine + ATP → N-acetyl-D-mannosamine 6-phosphate(2-) + ADP + H+  (cytosol)
   Genes: ERR2221222.contigs.RAST.CDS.1369
   Rhea 25256; KEGG R02705; MetaNetX MNXR95805

8. N-acetylmannosamine 6-phosphate epimerase, EC 5.1.3.9
   N-acetyl-D-mannosamine 6-phosphate(2-) ⇌ N-acetyl-D-glucosamine 6-phosphate(2-)  (cytosol)
   Genes: ERR2221222.contigs.RAST.CDS.1370
   MetaNetX MNXR81674

9. N-Acetylglucosamine-6-Phosphate Deacetylase, EC 3.5.1.25
   N-acetyl-D-glucosamine 6-phosphate(2-) + H2O → Acetate + D-Glucosamine 6-phosphate  (cytosol)
   Genes: ERR2221222.contigs.RAST.CDS.4104
   Rhea 22939; KEGG R02059; MetaNetX MNXR95528

10. Glucosamine-6-Phosphate Deaminase, EC 3.5.99.6
   D-Glucosamine 6-phosphate + H2O → D-Fructose 6-phosphate + Ammonium  (cytosol)
   Genes: ERR2221222.contigs.RAST.CDS.4103
   Rhea 12175; KEGG R00765; MetaNetX MNXR99905

11. Glutamine-Fructose-6-Phosphate Transaminase, EC 2.6.1.16
   D-Fructose 6-phosphate + L-glutamine → D-Glucosamine 6-phosphate + L-glutamate  (cytosol)
   Genes: ERR2221222.contigs.RAST.CDS.1831
   MetaNetX MNXR100107

12. CMP Sialic Acid Synthase, EC 2.7.7.43
   N-acetylneuraminate + CTP → CMP-N-acetyl-beta-neuraminate(2-) + Diphosphate  (cytosol)
   Genes: ERR2221222.contigs.RAST.CDS.3312
   MetaNetX MNXR68555

13. UDP-N-Acetylglucosamine 4-Epimerase, EC 5.1.3.7
   UDP-N-acetyl-alpha-D-glucosamine(2-) ⇌ UDP-N-acetyl-D-galactosamine(2-)  (cytosol)
   Genes: ERR2221222.contigs.RAST.CDS.5058 or ERR2221222.contigs.RAST.CDS.5058
   MetaNetX MNXR55978

14. UDP-N-acetylglucosamine acyltransferase, EC 2.3.1.129
   (R)-3-Hydroxytetradecanoyl-[acyl-carrier protein] + UDP-N-acetyl-alpha-D-glucosamine(2-) ⇌ acyl carrier protein + UDP-3-O-(3-hydroxytetradecanoyl)-N-acetylglucosamine  (cytosol)
   Genes: ERR2221222.contigs.RAST.CDS.3835
   MetaNetX MNXR38095

15. UDP-N-acetylglucosamine 1-carboxyvinyltransferase (EC 2.5.1.7)
   Phosphoenolpyruvate + UDP-N-acetyl-alpha-D-glucosamine(2-) ⇌ phosphate + UDP-N-acetyl-3-O-(1-carboxyvinyl)-D-glucosamine  (cytosol)
   Genes: ERR2221222.contigs.RAST.CDS.1343
   MetaNetX MNXR55980

Genes: ERR2221222.contigs.RAST.CDS.3313, ERR2221222.contigs.RAST.CDS.1372, ERR2221222.contigs.RAST.CDS.4104, ERR2221222.contigs.RAST.CDS.1370, ERR2221222.contigs.RAST.CDS.1369, ERR2221222.contigs.RAST.CDS.3312, ERR2221222.contigs.RAST.CDS.4103, ERR2221222.contigs.RAST.CDS.1831, ERR2221222.contigs.RAST.CDS.964, ERR2221222.contigs.RAST.CDS.3311, ERR2221222.contigs.RAST.CDS.963, ERR2221222.contigs.RAST.CDS.5058, ERR2221222.contigs.RAST.CDS.3835, ERR2221222.contigs.RAST.CDS.1343, ERR2221222.contigs.RAST.CDS.1830